MAPK signaling pathway - yeast - Podospora bellae-mahoneyi
KEGG pathway pbel04011
Organism: Podospora bellae-mahoneyi (Eukaryotes > Fungi > Ascomycetes > Sordariomycetes)
Derived from the reference map by orthology, which does not show that the pathway is active here.
Only part of this genome's gene assignments is listed here.
Class: Environmental Information Processing > Signal transduction

Interactions and regulation (reference wiring, genes placed by orthology)
  YCK2 inhibits STE2 by phosphorylation.
  RSP5 inhibits STE2 by ubiquitination.
  RGA2 inhibits cdc42.
  cdc42 activates the complex of STE20 + CLA4.
  BEM1 binds cdc42, the complex of STE20 + CLA4 and CDC24.
  CDC24 activates cdc42.
  STE20 activates STE11 by phosphorylation.
  STE11 activates STE7 by phosphorylation.
  STE7 activates tmk1 by phosphorylation.
  tmk1 activates MST12 by phosphorylation.
  MST12 binds MCM1.
  Ptp2 inhibits tmk1 by dephosphorylation.
  CPP1 inhibits tmk1 by dephosphorylation.
  STE4 activates the complex of STE20 + CLA4.
  PKH1 activates PKC1_2 by phosphorylation.
  PKC1_2 activates BCK1 by phosphorylation.
  BCK1 activates MKK1 by phosphorylation.
  MKK1 activates tmk2 by phosphorylation.
  tmk2 activates RLM1 by phosphorylation.
  tmk2 indirectly inhibits MIH1.
  MIH1 activates the complex of CDC28 + CLB2 by dephosphorylation.
  RLM1 induces expression of FKS1.
  Ptp2 inhibits tmk2 by dephosphorylation.
  CPP1 inhibits tmk2 by dephosphorylation.
  ROM2 activates RHO1.
  RHO1 activates PKC1_2.
  SHO1 activates cdc42.
  SHO1 binds STE11 and wis1.
  cdc42 activates the complex of CLA4 + STE20.
  The complex of CLA4 + STE20 activates STE11 by phosphorylation.
  STE11 activates wis1 by phosphorylation.
  wis1 activates HOG1 by phosphorylation.
  HOG1 inhibits SKO1 and QC761_605040 [PRMT5] by phosphorylation.
  SKO1 activates SSN6.
  QC761_605040 [PRMT5] inhibits SWE1.
  SWE1 inhibits the complex of CDC28 + CLB2 by phosphorylation.
  MgSsk1 activates SSK2 by phosphorylation.
  SSK2 activates wis1 by phosphorylation.
  MgPP2CL-1 inhibits HOG1 by dephosphorylation.
  Ptp2 inhibits HOG1 by dephosphorylation.
  SHO1 activates CDC24.
  cdc42 activates STE20.

Genes
  GPD1 (QC761_106190): glycerol-3-phosphate dehydrogenase [K00006; EC 1.1.1.8]
  FKS1 (QC761_508380): 1,3-beta-D-glucan synthase [K00706; EC 2.4.1.34]
  STT4 (QC761_114030): Phosphatidylinositol 4-kinase stt4 [K00888; EC 2.7.1.67]
  MSS4 (QC761_509630): Phosphatidylinositol-4-phosphate 5-kinase [K00889; EC 2.7.1.68]
  YCK2 (QC761_402500): Palmitoylated plasma membrane-bound casein kinase [K02218; EC 2.7.11.1]
  QC761_605040: hypothetical protein [K02516; EC 2.1.1.320]
  MIH1 (QC761_104650): m-phase inducer phosphatase [K02555; EC 3.1.3.48]
  PKC1_2 (QC761_608430): Serine/threonine kinase [K02677; EC 2.7.11.13]
  SWE1 (QC761_212790): mitosis inhibitor protein kinase swe1 [K03114; EC 2.7.11.1]
  CAT1 (QC761_508140): catalase A [K03781; EC 1.11.1.6]
  QC761_701060: hypothetical protein [K03781; EC 1.11.1.6]
  CAT3 (QC761_701610): catalase [K03781; EC 1.11.1.6]
  cat1 (QC761_704240): catalase 1 [K03781; EC 1.11.1.6]
  tmk1 (QC761_505680): mitogen activated protein kinase [K04371; EC 2.7.11.24]
  cdc42 (QC761_709860): GTPase Cdc42 [K04393]
  STE20 (QC761_407000): signal transducing kinase of the PAK [K04409; EC 2.7.11.1]
  HOG1 (QC761_123930): MAPK protein hog1 [K04441; EC 2.7.11.24]
  tmk2 (QC761_213340): mitogen-activated protein kinase 7 [K04464; EC 2.7.11.24]
  RHO1 (QC761_307060): Ras homolog gene family, member A [K04513]
  STE4 (QC761_706570): guanine nucleotide-binding protein G(I)/G(S)/G(T) subunit beta-1 [K04536]
  CDC28 (QC761_406070): Cyclin-dependent kinase catalytic subunit [K04563; EC 2.7.11.22]
  PKH1 (QC761_604370): serine/threonine protein kinase [K06276; EC 2.7.11.1]
  SSN6 (QC761_307280): general transcriptional corepressor CYC8 [K06665]
  MKK1 (QC761_710270): Protein kinase C signaling pathway involved MAPKK protein [K08294; EC 2.7.12.2]
  SKO1 (QC761_201280): ATF/CREB family transcription factor [K09051]
  RLM1 (QC761_106600): transcription factor RLM1 [K09265]
  RSP5 (QC761_402590): NEDD4 E3 ubiquitin-protein ligase [K10591; EC 2.3.2.26]
  STE2 (QC761_401380): pheromone alpha factor receptor [K11213]
  MST12 (QC761_701730): transcription factor STE12 [K11215]
  STE7 (QC761_200820): MAP kinase kinase (MEK) [K11226; EC 2.7.12.2]
  wis1 (QC761_115320): MAP kinase kinase Wis1 [K11227; EC 2.7.12.2]
  STE11 (QC761_708030): ATP binding [K11228; EC 2.7.11.25]
  BCK1 (QC761_509370): mitogen-activated protein kinase kinase kinase [K11229; EC 2.7.11.25]
  SSK2 (QC761_112080): Suppressor of Sensor Kinase (SLN1) [K11230; EC 2.7.11.25]
  SLN1 (QC761_200220): Histidine kinase osmosensor [K11231; EC 2.7.13.3]
  MgSsk1 (QC761_121260): osomolarity two-component system, response regulator SSK1 [K11233]
  CDC24 (QC761_510060): cell division control protein 24 [K11236]
  BEM1 (QC761_600570): bud emergence protein 1 [K11237]
  CPP1 (QC761_709090): tyrosine/serine/threonine protein phosphatase [K11240; EC 3.1.3.48]
  SHO1 (QC761_610750): SHO1 osmosensor [K11246]
  MCM1 (QC761_119280): pheromone receptor transcription factor [K12412]
  MgPP2CL-1 (QC761_706380): mgpp2cl-1, protein phosphatase 2C-like protein 1 [K19704; EC 3.1.3.16]
  Ptp2 (QC761_611430): phosphotyrosine-specific ptp2-like protein [K19806; EC 3.1.3.48]
  CLA4 (QC761_708380): Protein kinase [K19833; EC 2.7.11.1]
  SST2 (QC761_603340): GTPase-activating protein SST2 [K19838]
  RGA2 (QC761_602590): Rho-type GTPase-activating protein 1/2 [K19839]
  ROM2 (QC761_117200): RHO1 GDP-GTP exchange protein 1/2 [K19842]
  CLB2 (QC761_113910): G2/mitotic-specific cyclin 2 [K23469]
